Cocaine addiction - Mus pahari (shrew mouse)
KEGG pathway mpah05030
Organism: Mus pahari (shrew mouse) (Eukaryotes > Animals > Mammals > Rodents)
Derived from the reference map by orthology, which does not show that the pathway is active here.
Class: Human Diseases > Substance dependence

Drug addiction is a chronic, relapsing disorder in which compulsive drug-seeking and drug-taking behavior persists despite serious negative consequences.There is strong evidence that the dopaminergic system that projects from the ventral tegmental area (VTA) of the midbrain to the nucleus accumbens (NAc), and to other forebrain sites, is the major substrate of reward and reinforcement for both natural rewards and addictive drugs. Cocaine binds strongly to the dopamine-reuptake transporter, preventing the reuptake of dopamine into the nerve terminal. Because of this blocking effect, dopamine remains at high concentrations in the synapse and continues to affect adjacent neurons, producing the characteristic cocaine "high." Activated D1 receptor activates the PKA signaling pathway, and this pathway plays a critical role in mediating the behavioral responses to cocaine administration. Cocaine-induced neuroadaptations, including dopamine depletion, may underlie craving and hedonic dysregulation.

## Interactions and regulation (reference wiring, genes placed by orthology)
L-Glutamate activates Grm2/Grm3.
Grm2/Grm3 activates Gnai2/Gnai3/110314435 [GNAI].
Gnai2/Gnai3/110314435 [GNAI] inhibits Adcy5.
Adcy5 activates 3',5'-Cyclic AMP.
3',5'-Cyclic AMP activates Prkaca/Prkacb.
Dopamine activates Drd1 and Drd2.
Drd2 activates Gnai2/Gnai3/110314435 [GNAI].
Drd1 activates 110317699 [GNAS]/110317700 [GNAS].
110317699 [GNAS]/110317700 [GNAS] activates Adcy5.
Cocaine (USP) inhibits Slc6a3.
Prkaca/Prkacb activates Creb1 group (Creb1, Atf2, Atf4, Creb3l4, Creb3l2, Creb3l3, Creb3, Creb3l1, Creb5, Atf6b).
Creb1 group induces expression of Pdyn and Bdnf.
Gpsm1 inhibits Gnai2/Gnai3/110314435 [GNAI].
Rgs9 inhibits Gnai2/Gnai3/110314435 [GNAI].
Grin1 group (Grin1, Grin2a, Grin2b, Grin2c, Grin2d, Grin3a, Grin3b) binds Dlg4.
Cdk5r1 binds Cdk5.
Cdk5 activates Dlg4 and Ppp1r1b by phosphorylation.
Ppp1r1b inhibits Prkaca/Prkacb.
The complex of Jun + Fosb induces expression of Gria2, Nfkb1/Rela and Cdk5.

## Genes
Th (110327669): tyrosine 3-monooxygenase isoform X1 [K00501; EC 1.14.16.2]
Ddc (110330601): aromatic-L-amino-acid decarboxylase [K01593; EC 4.1.1.28, 4.1.1.105]
Slc18a1 (110336763): chromaffin granule amine transporter [K08155]
Slc18a2 (110333946): synaptic vesicular amine transporter [K08155]
Maoa (110313452): amine oxidase [flavin-containing] [K00274; EC 1.4.3.4]
Maob (110313782): amine oxidase [flavin-containing] [K00274; EC 1.4.3.4]
Slc6a3 (110328936): sodium-dependent dopamine transporter [K05036]
Drd1 (110334152): D(1A) dopamine receptor [K04144]
110317699: guanine nucleotide-binding protein G(s) subunit alpha isoforms XLas isoform X1 [K04632]
110317700: neuroendocrine secretory protein 55 [K04632]
Grm2 (110327893): metabotropic glutamate receptor 2 isoform X1 [K04605]
Grm3 (110316261): metabotropic glutamate receptor 3 isoform X1 [K04606]
110314435: guanine nucleotide-binding protein G(i) subunit alpha-1 isoform X1 [K04630]
Gnai2 (110327202): guanine nucleotide-binding protein G(i) subunit alpha-2 isoform X1 [K04630]
Gnai3 (110319821): guanine nucleotide-binding protein G(k) subunit alpha [K04630]
Drd2 (110327760): D(2) dopamine receptor [K04145]
Adcy5 (110329393): adenylate cyclase type 5 [K08045; EC 4.6.1.1]
Prkaca (110337220): cAMP-dependent protein kinase catalytic subunit alpha isoform X1 [K04345; EC 2.7.11.11]
Prkacb (110320995): cAMP-dependent protein kinase catalytic subunit beta isoform X1 [K04345; EC 2.7.11.11]
Gpsm1 (110318698): G-protein-signaling modulator 1 isoform X1 [K15839]
Rgs9 (110331372): regulator of G-protein signaling 9 isoform X1 [K13765]
Creb1 (110322391): cyclic AMP-responsive element-binding protein 1 isoform X1 [K05870]
Atf2 (110317821): cyclic AMP-dependent transcription factor ATF-2 isoform X1 [K04450]
Atf4 (110334651): cyclic AMP-dependent transcription factor ATF-4 [K04374]
Creb3l4 (110320678): cyclic AMP-responsive element-binding protein 3-like protein 4 isoform X1 [K09048]
Creb3l2 (110316152): cyclic AMP-responsive element-binding protein 3-like protein 2 [K09048]
Creb3l3 (110326077): cyclic AMP-responsive element-binding protein 3-like protein 3 [K09048]
Creb3 (110338975): cyclic AMP-responsive element-binding protein 3 [K09048]
Creb3l1 (110318364): cyclic AMP-responsive element-binding protein 3-like protein 1 [K09048]
Creb5 (110315994): cyclic AMP-responsive element-binding protein 5 isoform X1 [K09047]
Atf6b (110335526): cyclic AMP-dependent transcription factor ATF-6 beta isoform X1 [K09049]
Pdyn (110319450): proenkephalin-B [K15840]
Bdnf (110318089): LOW QUALITY PROTEIN: brain-derived neurotrophic factor [K04355]
Jun (110323252): transcription factor AP-1 [K04448]
Fosb (110336826): protein fosB isoform X1 [K09029]
Nfkb1 (110319789): nuclear factor NF-kappa-B p105 subunit isoform X1 [K02580]
Rela (110317041): transcription factor p65 [K04735]
Cdk5 (110315989): cyclin-dependent-like kinase 5 isoform X1 [K02090; EC 2.7.11.22]
Cdk5r1 (110332117): cyclin-dependent kinase 5 activator 1 [K11716]
Grin1 (110319261): glutamate receptor ionotropic, NMDA 1 isoform X1 [K05208]
Grin2a (110329701): glutamate receptor ionotropic, NMDA 2A [K05209]
Grin2b (110316284): glutamate receptor ionotropic, NMDA 2B [K05210]
Grin2c (110331735): glutamate receptor ionotropic, NMDA 2C [K05211]
Grin2d (110319211): glutamate receptor ionotropic, NMDA 2D [K05212]
Grin3a (110322986): glutamate receptor ionotropic, NMDA 3A isoform X1 [K05213]
Grin3b (110326314): glutamate receptor ionotropic, NMDA 3B [K05214]
Dlg4 (110332219): disks large homolog 4 isoform X1 [K11828]
Ppp1r1b (110332388): protein phosphatase 1 regulatory subunit 1B isoform X1 [K15494]
Gria2 (110320188): glutamate receptor 2 isoform X1 [K05198]

## Compounds on the reference map, across all species
L-Glutamate; Hydrogen peroxide; L-Tyrosine; 3,4-Dihydroxy-L-phenylalanine; 3',5'-Cyclic AMP; 3,4-Dihydroxyphenylacetate; Dopamine

## Related pathways
Dopaminergic synapse
